Riboflavin/FAD biosynthesis in Syntrophobacter fumaroxidans MPOB

Genome GCF_000014965.1 (Thermodesulfobacteriota); 8 of 12 orthologous groups present.

- ribA, GTP cyclohydrolase II (COG0807; EC 3.5.4.25): SFUM_RS07175 (WP_011698242.1, 412 aa)
  GTP + 4 H2O = 2,5-diamino-6-hydroxy-4-(5-phosphoribosylamino)-pyrimidine + formate + 2 phosphate + 3 H(+)
- ArfB, 2-amino-5-formylamino-6-ribosylaminopyrimidin-4-one 5'-monophosphate deformylase (COG1402; EC 3.5.1.102): SFUM_RS03400 (WP_011697533.1, 247 aa)
  2-amino-5-formylamino-6-(5-phospho-D-ribosylamino)pyrimidin-4(3H)-one + H2O = 2,5-diamino-6-(1-D-ribosylamino)pyrimidin-4(3H)-one 5'-phosphate + formate + H(+)
- RibD1, Diaminohydroxyphosphoribosylaminopyrimidine deaminase (COG0117; EC 3.5.4.26): SFUM_RS07165 (WP_049766315.1, 375 aa)
  2,5-diamino-6-hydroxy-4-(5-phosphoribosylamino)-pyrimidine + H2O + H(+) = 5-amino-6-(5-phospho-D-ribosylamino)uracil + NH4(+)
- RibD2, 5-amino-6-(5-phosphoribosylamino)uracil reductase (COG1985; EC 1.1.1.193): SFUM_RS07165 (WP_049766315.1, 375 aa)
  5-amino-6-(5-phospho-D-ribitylamino)uracil + NADP(+) = 5-amino-6-(5-phospho-D-ribosylamino)uracil + NADPH + H(+)
- RibB, 3,4-dihydroxy-2-butanone 4-phosphate synthase (COG0108; EC 4.1.99.12): SFUM_RS07175 (WP_011698242.1, 412 aa)
  D-ribulose 5-phosphate = (2S)-2-hydroxy-3-oxobutyl phosphate + formate + H(+)
- RibE, 6,7-dimethyl-8-ribityllumazine synthase (COG0054; EC 2.5.1.78): SFUM_RS07180 (WP_011698243.1, 154 aa)
  (2S)-2-hydroxy-3-oxobutyl phosphate + 5-amino-6-(D-ribitylamino)uracil = 6,7-dimethyl-8-(1-D-ribityl)lumazine + phosphate + 2 H2O + H(+)
- RibC, Riboflavin synthase (COG0307; EC 2.5.1.9): SFUM_RS07170 (WP_011698241.1, 220 aa)
  2 6,7-dimethyl-8-(1-D-ribityl)lumazine + H(+) = 5-amino-6-(D-ribitylamino)uracil + riboflavin
- RibF1, FAD synthase (COG0196; EC 2.7.7.2): SFUM_RS16465 (WP_011699980.1, 312 aa)
  FMN + ATP + H(+) = FAD + diphosphate
Not found in this genome: gch3 (COG2429), RibCA (COG1731), RifK (COG1339), RibL (COG0615)
